Hexose metabolism in Vibrio gigantis

Class: Carbohydrate metabolism. Proteins placed by automatic annotation (unreviewed entries).

Member: aldose 1-epimerase (EC 5.1.3.3). Genes: galM (F4W18_12430, A0A5M9NYL7), F4W18_03655 (A0A5M9P6N0)
  alpha-D-glucose = beta-D-glucose [RHEA:10264]
